D-glycero-D-manno-heptose 7-phosphate biosynthesis in Chitinophaga oryziterrae

Class: Carbohydrate biosynthesis. Proteins placed by automatic annotation (unreviewed entries).

Sub-pathway: D-glycero-alpha-D-manno-heptose 7-phosphate and D-glycero-beta-D-manno-heptose 7-phosphate from sedoheptulose 7-phosphate
Step 1 of 1: D-sedoheptulose-7-phosphate isomerase (EC 5.3.1.28). Genes: gmhA (GO495_24530, A0A6N8JEU9)
  2 D-sedoheptulose 7-phosphate = D-glycero-alpha-D-manno-heptose 7-phosphate + D-glycero-beta-D-manno-heptose 7-phosphate [RHEA:27489]
